One subsystem of EMBL GEMs Flavobacterium saccharophilum DSM 1811, a genome-scale metabolic model of Flavobacterium saccharophilum DSM 1811: 23 reactions and 22 genes.
The model file names no subsystems; reactions are grouped by the subsystem or pathway that their identifiers have in BiGG, VMH, KEGG or MetaCyc, so a group may be only a fragment of its pathway.

reaction | equation | compartment | EC | gene rule | PMID
Aspartate carbamoyltransferase | L-Aspartate + Carbamoyl phosphate => N-Carbamoyl-L-aspartate + H+ + Phosphate | cytosol | 2.1.3.2 | WP_029273654.1 | -
Dihydroorotase | (S)-Dihydroorotate + H2O <=> N-Carbamoyl-L-aspartate + H+ | cytosol | 3.5.2.3 | WP_072969706.1 or WP_072971441.1 | -
CTP synthase (glutamine) | ATP + L-Glutamine + H2O + UTP => ADP + CTP + L-Glutamate + 2 H+ + Phosphate | cytosol | 6.3.4.2 | WP_072971929.1 | -
Dihydoorotic acid dehydrogenase (quinone8) | (S)-Dihydroorotate + Ubiquinone-8 => Orotate + Ubiquinol-8 | cytosol | - | WP_072975797.1 | -
Orotate phosphoribosyltransferase | Orotidine 5'-phosphate + Diphosphate <=> Orotate + 5-Phospho-alpha-D-ribose 1-diphosphate | cytosol | 2.4.2.10 | WP_026982211.1 | -
Glutamine phosphoribosyldiphosphate amidotransferase | L-Glutamine + H2O + 5-Phospho-alpha-D-ribose 1-diphosphate => L-Glutamate + Diphosphate + 5-Phospho-beta-D-ribosylamine | cytosol | 2.4.2.14 | WP_072970127.1 | -
Phosphoribosylglycinamide synthase | ATP + Glycine + 5-Phospho-beta-D-ribosylamine <=> ADP + N1-(5-Phospho-D-ribosyl)glycinamide + H+ + Phosphate | cytosol | 6.3.4.13 | WP_072970040.1 | -
Phosphoribosylglycinamide formyltransferase | 10-Formyltetrahydrofolate + N1-(5-Phospho-D-ribosyl)glycinamide <=> N2-Formyl-N1-(5-phospho-D-ribosyl)glycinamide + H+ + 5,6,7,8-Tetrahydrofolate | cytosol | 2.1.2.2 | WP_072970134.1 or WP_072975367.1 | -
Phosphoribosylformylglycinamidine synthase | ATP + N2-Formyl-N1-(5-phospho-D-ribosyl)glycinamide + L-Glutamine + H2O => ADP + 2-(Formamido)-N1-(5-phospho-D-ribosyl)acetamidine + L-Glutamate + H+ + Phosphate | cytosol | 6.3.5.3 | WP_072972658.1 | -
Phosphoribosylaminoimidazole synthase | ATP + 2-(Formamido)-N1-(5-phospho-D-ribosyl)acetamidine => ADP + 5-amino-1-(5-phospho-D-ribosyl)imidazole + 2 H+ + Phosphate | cytosol | 6.3.3.1 | WP_072971726.1 | -
Phosphoribosylaminoimidazolecarboxamide formyltransferase | 10-Formyltetrahydrofolate + 5-Amino-1-(5-Phospho-D-ribosyl)imidazole-4-carboxamide <=> 5-Formamido-1-(5-phospho-D-ribosyl)imidazole-4-carboxamide + 5,6,7,8-Tetrahydrofolate | cytosol | 2.1.2.3 | WP_072970382.1 | -
IMP cyclohydrolase | H2O + IMP <=> 5-Formamido-1-(5-phospho-D-ribosyl)imidazole-4-carboxamide | cytosol | 3.5.4.10 | WP_072970382.1 | -
GAR transformylase-T | ATP + Formate + N1-(5-Phospho-D-ribosyl)glycinamide => ADP + N2-Formyl-N1-(5-phospho-D-ribosyl)glycinamide + H+ + Phosphate | cytosol | 2.1.2.- | WP_072975367.1 | -
Dihydroorotic acid (menaquinone-8) | (S)-Dihydroorotate + Menaquinone 8 => Menaquinol 8 + Orotate | cytosol | - | WP_072975797.1 | -
Orotidine-5'-phosphate decarboxylase | H+ + Orotidine 5'-phosphate => CO2 + UMP | cytosol | 4.1.1.23 | WP_072975622.1 | -
Phosphoribosylaminoimidazolesuccinocarboxamide synthase | 5-amino-1-(5-phospho-D-ribosyl)imidazole-4-carboxylate + L-Aspartate + ATP => (S)-2-[5-Amino-1-(5-phospho-D-ribosyl)imidazole-4-carboxamido]succinate + ADP + H+ + Phosphate | cytosol | 6.3.2.6 | WP_072974055.1 | -
Adenylosuccinate lyase | (S)-2-[5-Amino-1-(5-phospho-D-ribosyl)imidazole-4-carboxamido]succinate <=> 5-Amino-1-(5-Phospho-D-ribosyl)imidazole-4-carboxamide + Fumarate | cytosol | 4.3.2.2 | WP_072973163.1 | -
Adenylsuccinate lyase | N6-(1,2-Dicarboxyethyl)-AMP <=> AMP + Fumarate | cytosol | 4.3.2.2 | WP_072973163.1 | -
Adenylosuccinate synthase | L-Aspartate + GTP + IMP => N6-(1,2-Dicarboxyethyl)-AMP + GDP + 2 H+ + Phosphate | cytosol | 6.3.4.4 | WP_072975767.1 | -
Guanylate kinase  GMPdATP | DATP + GMP <=> DADP + GDP | cytosol | 2.7.4.8 | WP_072969820.1 | -
GMP reductase | GMP + 2 H+ + NADPH => IMP + NADP+ + Ammonium | cytosol | 1.7.1.7 | WP_072971075.1 | -
IMP dehydrogenase | H2O + IMP + NAD+ => H+ + NADH + Xanthosine 5'-phosphate | cytosol | 1.1.1.205 | WP_072975513.1 or WP_072975780.1 | -
GMP synthase | ATP + L-Glutamine + H2O + Xanthosine 5'-phosphate => AMP + L-Glutamate + GMP + 2 H+ + Diphosphate | cytosol | 6.3.5.2 | WP_072971666.1 | -

Genes: WP_072973163.1, WP_072975767.1, WP_072970382.1, WP_029273654.1, WP_072971929.1, WP_072975797.1, WP_072969706.1, WP_072971441.1, WP_072970134.1, WP_072975367.1, WP_072969820.1, WP_072970127.1, WP_072971075.1, WP_072971666.1, WP_072975513.1, WP_072975780.1, WP_072975622.1, WP_026982211.1, WP_072970040.1, WP_072971726.1, WP_072974055.1, WP_072972658.1

Subsystem: Purine and Pyrimidine Biosynthesis